Cobalamin transport and metabolism - Microlunatus elymi
KEGG pathway mik04980
Organism: Microlunatus elymi (Prokaryotes > Bacteria > Actinomycetota > Microlunatus)
The steps and any description are KEGG's general ones. This genome's genes are matched to them by orthology.
Only part of this genome's gene assignments is listed here.
Class: Organismal Systems > Digestive system

Interactions and regulation (reference wiring, genes placed by orthology):
  Key: -> activation, -| inhibition, => induced expression, =| repressed expression, --- binding, -+- dissociation, ..> indirect effect, -/- lost interaction, ... state change.
  Cobamide coenzyme --- meaB

Genes:
  metH (FOE78_13375): 5-methyltetrahydrofolate--homocysteine methyltransferase [K00548; EC 2.1.1.13]
  meaB (FOE78_14850): GTPase [K07588; EC 3.6.5.-]
